# Congenital Deafness with Inner Ear Agenesis, Microtia, and Microdontia

Organism: Mus musculus
Source: Rat Genome Database disease ontology annotations
Evidence codes: ISO sequence orthology

Genes annotated directly (1):
- Fgf3 (fibroblast growth factor 3): ISO from CTD; ISO from OMIM; ISO from ClinVar PMID:17236138

Identifier: DOID:9005439
Synonyms: Congenital Deafness with Labyrinthine Aplasia, Microtia, and Microdontia; DEAFNESS WITH LABYRINTHINE APLASIA, MICROTIA, AND MICRODONTIA; Deafness with Labyrinthine Aplasia Microtia and Microdontia (LAMM); deafness with Lamm; FGF3-RELATED DISORDER; FGF3-RELATED DISORDERS
Parent terms: is a sensorineural hearing loss; is a Congenital Microtia; is a Tooth Abnormalities
